Pathway: Ribosome - Brevibacterium sp. CS2
KEGG pathway bri03010
Organism: Brevibacterium sp. CS2 (Prokaryotes > Bacteria > Actinomycetota > Brevibacterium)
The steps and any description are KEGG's general ones. This genome's genes are matched to them by orthology.
Class: Genetic Information Processing > Translation

[Genes]
FDF13_07605: 16S ribosomal RNA [K01977]
FDF13_13100: 16S ribosomal RNA [K01977]
FDF13_07610: 23S ribosomal RNA [K01980]
FDF13_13095: 23S ribosomal RNA [K01980]
rrf (FDF13_07615): 5S ribosomal RNA [K01985]
rrf (FDF13_13090): 5S ribosomal RNA [K01985]
FDF13_11620: 30S ribosomal protein S1 [K02945]
rpsB (FDF13_13680): 30S ribosomal protein S2 [K02967]
rpsC (FDF13_00405): 30S ribosomal protein S3 [K02982]
rpsD (FDF13_11885): 30S ribosomal protein S4 [K02986]
FDF13_00355: 30S ribosomal protein S5 [K02988]
FDF13_04025: 30S ribosomal protein S6 [K02990]
rpsG (FDF13_00475): 30S ribosomal protein S7 [K02992]
rpsH (FDF13_00370): 30S ribosomal protein S8 [K02994]
rpsI (FDF13_07030): 30S ribosomal protein S9 [K02996]
rpsJ (FDF13_00440): 30S ribosomal protein S10 [K02946]
rpsK (FDF13_00290): 30S ribosomal protein S11 [K02948]
FDF13_00480: 30S ribosomal protein S12 [K02950]
rpsM (FDF13_00295): 30S ribosomal protein S13 [K02952]
rpsN (FDF13_04405): 30S ribosomal protein S14 [K02954]
rpsO (FDF13_13500): 30S ribosomal protein S15 [K02956]
FDF13_13750: 30S ribosomal protein S16 [K02959]
rpsQ (FDF13_00390): 30S ribosomal protein S17 [K02961]
rpsR (FDF13_04035): 30S ribosomal protein S18 [K02963]
rpsS (FDF13_00415): 30S ribosomal protein S19 [K02965]
FDF13_12130: 30S ribosomal protein S20 [K02968]
FDF13_00545: 50S ribosomal protein L1 [K02863]
rplB (FDF13_00420): 50S ribosomal protein L2 [K02886]
FDF13_00435: 50S ribosomal protein L3 [K02906]
rplD (FDF13_00430): 50S ribosomal protein L4 [K02926]
rplE (FDF13_00375): 50S ribosomal protein L5 [K02931]
FDF13_00365: 50S ribosomal protein L6 [K02933]
FDF13_04040: 50S ribosomal protein L9 [K02939]
FDF13_00535: 50S ribosomal protein L10 [K02864]
rplK (FDF13_00550): 50S ribosomal protein L11 [K02867]
FDF13_00530: 50S ribosomal protein L7/L12 [K02935]
rplM (FDF13_07025): 50S ribosomal protein L13 [K02871]
rplN (FDF13_00385): 50S ribosomal protein L14 [K02874]
FDF13_00345: 50S ribosomal protein L15 [K02876]
rplP (FDF13_00400): 50S ribosomal protein L16 [K02878]
FDF13_00280: 50S ribosomal protein L17 [K02879]
FDF13_00360: 50S ribosomal protein L18 [K02881]
FDF13_13730: 50S ribosomal protein L19 [K02884]
rplT (FDF13_13285): 50S ribosomal protein L20 [K02887]
rplU (FDF13_09695): 50S ribosomal protein L21 [K02888]
FDF13_00410: 50S ribosomal protein L22 [K02890]
FDF13_00425: 50S ribosomal protein L23 [K02892]
FDF13_00380: 50S ribosomal protein L24 [K02895]
FDF13_07755: 50S ribosomal protein L25/general stress protein Ctc [K02897]
FDF13_09700: 50S ribosomal protein L27 [K02899]
rpmB (FDF13_04395): 50S ribosomal protein L28 [K02902]
FDF13_00395: 50S ribosomal protein L29 [K02904]
rpmD (FDF13_00350): 50S ribosomal protein L30 [K02907]
FDF13_11325: type B 50S ribosomal protein L31 [K02909]
rpmF (FDF13_13875): 50S ribosomal protein L32 [K02911]
rpmG (FDF13_04400): 50S ribosomal protein L33 [K02913]
FDF13_03930: 50S ribosomal protein L34 [K02914]
rpmI (FDF13_13290): 50S ribosomal protein L35 [K02916]
rpmJ (FDF13_00300): 50S ribosomal protein L36 [K02919]
